Pathway: Drug metabolism - cytochrome P450 - Harmonia axyridis (harlequin ladybird)
KEGG pathway haxr00982
Organism: Harmonia axyridis (harlequin ladybird) (Eukaryotes > Animals > Insects > Coleoptera)
Derived from the reference map by orthology, which does not show that the pathway is active here.
Only part of this genome's gene assignments is listed here.
Class: Metabolism > Xenobiotics biodegradation and metabolism

Reactions:
* Morphine (BAN) => Morphine-3-glucuronide. Morphine + UDP-glucuronate <=> Morphine-3-glucuronide + UDP (R08262, EC 2.4.1.17). Catalysed by glucuronosyltransferase: 123672869, 123677689, 123681002, 123685096, 123685439, 123688789.
* Morphine (BAN) => Morphine-6-glucuronide. Morphine + UDP-glucuronate <=> Morphine-6-glucuronide + UDP (R08263, EC 2.4.1.17). Catalysed by glucuronosyltransferase: 123672869, 123677689, 123681002, 123685096, 123685439, 123688789.
* Codeine (USP) => Codeine-6-glucuronide. UDP-glucuronate + Codeine <=> UDP + Codeine-6-glucuronide (R08261, EC 2.4.1.17). Catalysed by glucuronosyltransferase: 123672869, 123677689, 123681002, 123685096, 123685439, 123688789.
* Aldophosphamide => 4-Glutathionyl cyclophosphamide. Aldophosphamide + Glutathione <=> 4-Glutathionyl cyclophosphamide + H2O (R08280, EC 2.5.1.18). Catalysed by prostaglandin-H2 D-isomerase / glutathione transferase: GstS1 (123672189).
* Aldophosphamide => Alcophosphamide. Aldophosphamide + NADH + H+ <=> Alcophosphamide + NAD+ (R08281, EC 1.1.1.1). Catalysed by S-(hydroxymethyl)glutathione dehydrogenase / alcohol dehydrogenase: Fdh (123672735).
* Aldophosphamide => Carboxyphosphamide. Aldophosphamide + NAD+ + H2O <=> Carboxyphosphamide + NADH + H+ (R08282, EC 1.2.1.5). Catalysed by aldehyde dehydrogenase (NAD(P)+): 123682975.
* Aldophosphamide => Carboxyphosphamide. Aldophosphamide + NADP+ + H2O <=> Carboxyphosphamide + NADPH + H+ (R08283, EC 1.2.1.5). Catalysed by aldehyde dehydrogenase (NAD(P)+): 123682975.
* 2-Phenyl-1,3-propanediol monocarbamate => 3-Carbamoyl-2-phenylpropionaldehyde. 2-Phenyl-1,3-propanediol monocarbamate + NAD+ <=> 3-Carbamoyl-2-phenylpropionaldehyde + NADH + H+ (R08306, EC 1.1.1.1). Catalysed by S-(hydroxymethyl)glutathione dehydrogenase / alcohol dehydrogenase: Fdh.
* 3-Carbamoyl-2-phenylpropionaldehyde => 3-Carbamoyl-2-phenylpropionic acid. 3-Carbamoyl-2-phenylpropionaldehyde + NAD+ + H2O <=> 3-Carbamoyl-2-phenylpropionic acid + NADH + H+ (R08307, EC 1.2.1.5). Catalysed by aldehyde dehydrogenase (NAD(P)+): 123682975.
* 4-Hydroxy-5-phenyltetrahydro-1,3-oxazin-2-one => 5-Phenyl-1,3-oxazinane-2,4-dione. 4-Hydroxy-5-phenyltetrahydro-1,3-oxazin-2-one + NAD+ <=> 5-Phenyl-1,3-oxazinane-2,4-dione + NADH + H+ (R08310, EC 1.1.1.1). Catalysed by S-(hydroxymethyl)glutathione dehydrogenase / alcohol dehydrogenase: Fdh.
* Didemethylcitalopram => Citalopram aldehyde. Didemethylcitalopram + H2O + Oxygen <=> Citalopram aldehyde + Ammonia + Hydrogen peroxide (R08348, EC 1.4.3.4). Catalysed by monoamine oxidase: 123681865.
* Demethylcitalopram => Citalopram aldehyde. Demethylcitalopram + Oxygen + H2O <=> Citalopram aldehyde + Methylamine + Hydrogen peroxide (R08347, EC 1.4.3.4). Catalysed by monoamine oxidase: 123681865.
* Citalopram (USP/INN) => Citalopram aldehyde. Citalopram + Oxygen + H2O <=> Citalopram aldehyde + Dimethylamine + Hydrogen peroxide (R08346, EC 1.4.3.4). Catalysed by monoamine oxidase: 123681865.
